Organism: Chenopodium quinoa. Proteins placed by automatic annotation (unreviewed entries).

Sub-pathway: NAD(+) from deamido-NAD(+) (L-Gln route)
Step 1 of 1: NAD(+) synthase (glutamine-hydrolyzing) (EC 6.3.5.1). Genes: AUR62019884 (A0A803LWN3), LOC110730813 (A0A803MGJ5)
  deamido-NAD(+) + L-glutamine + ATP + H2O = L-glutamate + AMP + diphosphate + NAD(+) + H(+) [RHEA:24384]

Sub-pathway: iminoaspartate from L-aspartate (oxidase route)
Step 1 of 1: L-aspartate oxidase (EC 1.4.3.16). Genes: LOC110700051 (A0A803MY10)
  L-aspartate + O2 = iminosuccinate + H2O2 [RHEA:25876]

Sub-pathway: nicotinate D-ribonucleotide from nicotinate
Step 1 of 1: nicotinate phosphoribosyltransferase (EC 6.3.4.21). Genes: AUR62001914 (A0A803KSA6), AUR62003895 (A0A803KXY6)
  5-phospho-alpha-D-ribose 1-diphosphate + nicotinate + ATP + H2O = nicotinate beta-D-ribonucleotide + ADP + phosphate + diphosphate [RHEA:36163]

Sub-pathway: quinolinate from iminoaspartate
Step 1 of 1: quinolinate synthase (EC 2.5.1.72). Genes: AUR62001201 (A0A803KQ95)
  iminosuccinate + dihydroxyacetone phosphate = quinolinate + phosphate + 2 H2O + H(+) [RHEA:25888]

Sub-pathway: nicotinate D-ribonucleotide from quinolinate
Step 1 of 1: nicotinate-nucleotide diphosphorylase (carboxylating) (EC 2.4.2.19). Genes: LOC110716285 (A0A803LRZ6), AUR62032955 (A0A803MNV4)
  nicotinate beta-D-ribonucleotide + CO2 + diphosphate = quinolinate + 5-phospho-alpha-D-ribose 1-diphosphate + 2 H(+) [RHEA:12733]

Not placed at a step:
Other members. Genes: AUR62007020 (A0A803L581), AUR62038367 (A0A803N083)

Pathway: NAD(+) biosynthesis (cofactor biosynthesis) in Chenopodium quinoa.
